Organism: Mus musculus (translated from human by orthology)
Evidence: text mining, prediction, high-throughput screens or automatic expansion of pathway diagrams; not curated as such by hand

Text-mined or predicted regulation:
1. Transcription factors without a cited paper, each regulates transcription of [this gene product]: Ctcf, Egr1, Ets1, Fos, Foxa1, Hnf4a, Stat1 [PAZAR, DoRothEA confidence D]; E2f4 [ARACNe-GTEx, PAZAR, DoRothEA confidence D]; Yy1 [ENCODE-proximal]

Target: Dhx38
Identifier: Q80X98